Organism: Fusarium vanettenii 77-13-4. Proteins placed by automatic annotation (unreviewed entries).

Sub-pathway: CTP from UDP
Step 2 of 2: CTP synthase (glutamine hydrolyzing) (EC 6.3.4.2). Genes: NECHADRAFT_105268 (C7YTQ2), NECHADRAFT_95777 (C7YZN7)
  UTP + L-glutamine + ATP + H2O = CTP + L-glutamate + ADP + phosphate + 2 H(+) [RHEA:26426]

Pathway: CTP biosynthesis via de novo pathway (pyrimidine metabolism) in Fusarium vanettenii 77-13-4.
